# Protein modification > cysteine disulfide formation > mitochondrion > disulfide carrier protein (MIA40)

Organism: Populus trichocarpa
Source: MapMan bin assignment (PLAZA 5.0)

Genes assigned to this bin (1):
- LOC7468477 (mitochondrial intermembrane space import and assembly protein 40 homolog)

Identifier: 18.12.3.2
Parent bin: Protein modification > cysteine disulfide formation > mitochondrion
